N(7)-methylguanine-tRNA biosynthesis in Alishewanella aestuarii B11

Class: tRNA modification. Proteins placed by automatic annotation (unreviewed entries).

Member: tRNA (guanine(46)-N(7))-methyltransferase (EC 2.1.1.33). Genes: trmB (AEST_18720, J1Q2J0)
  guanosine(46) in tRNA + S-adenosyl-L-methionine = N(7)-methylguanosine(46) in tRNA + S-adenosyl-L-homocysteine [RHEA:42708]
